L-methionine biosynthesis via salvage pathway in Fuscovulum blasticum DSM 2131

Class: Amino-acid biosynthesis. Proteins placed by automatic annotation (unreviewed entries).

Sub-pathway: S-methyl-5-thio-alpha-D-ribose 1-phosphate from S-methyl-5'-thioadenosine (phosphorylase route)
Step 1 of 1: S-methyl-5'-thioadenosine phosphorylase (EC 2.4.2.28). Genes: mtnP (C5F44_09940, A0A2T4J8T5)
  S-methyl-5'-thioadenosine + phosphate = 5-(methylsulfanyl)-alpha-D-ribose 1-phosphate + adenine [RHEA:11852]

Sub-pathway: L-methionine from S-methyl-5-thio-alpha-D-ribose 1-phosphate
Step 1 of 6: S-methyl-5-thioribose-1-phosphate isomerase (EC 5.3.1.23). Genes: mtnA (C5F44_16525, A0A2T4J4L7)
  5-(methylsulfanyl)-alpha-D-ribose 1-phosphate = 5-(methylsulfanyl)-D-ribulose 1-phosphate [RHEA:19989]
  5-deoxy-alpha-D-ribose 1-phosphate = 5-deoxy-D-ribulose 1-phosphate [RHEA:61296]
